Glycerolipid metabolism - Gracilibacillus salitolerans
KEGG pathway grc00561
Organism: Gracilibacillus salitolerans (Prokaryotes > Bacteria > Bacilli > Gracilibacillus)
Genes are placed on KEGG's reference pathway by orthology. The organism may not use every step.
Class: Metabolism > Lipid metabolism

## Reactions
1-Acyl-sn-glycerol 3-phosphate => Phosphatidate. Phosphatidate + CoA <=> 1-Acyl-sn-glycerol 3-phosphate + Acyl-CoA (R02241, EC 2.3.1.51). Catalysed by 1-acyl-sn-glycerol-3-phosphate acyltransferase: GI584_12525.
UDP-glucose => UDP-6-sulfoquinovose. UDP-glucose + Sulfite <=> UDP-6-sulfoquinovose + H2O (R05775, EC 3.13.1.1). Catalysed by UDP-sulfoquinovose synthase: GI584_04790.
Glycerol => sn-Glycerol 3-phosphate. ATP + Glycerol <=> ADP + sn-Glycerol 3-phosphate (R00847, EC 2.7.1.30). Catalysed by glycerol kinase: glpK (GI584_07775).
Acyl phosphate + sn-Glycerol 3-phosphate => 1-Acyl-sn-glycerol 3-phosphate. Acyl phosphate + sn-Glycerol 3-phosphate <=> 1-Acyl-sn-glycerol 3-phosphate + Orthophosphate (R12241, EC 2.3.1.275). Catalysed by acyl phosphate:glycerol-3-phosphate acyltransferase: plsY (GI584_11710).
1,2-Diacyl-sn-glycerol => Phosphatidate. ATP + 1,2-Diacyl-sn-glycerol <=> ADP + Phosphatidate (R02240, EC 2.7.1.107). Catalysed by diacylglycerol kinase (ATP): GI584_04165.
1,2-Diacyl-sn-glycerol => 3-D-Glucosyl-1,2-diacylglycerol. UDP-glucose + 1,2-Diacyl-sn-glycerol <=> UDP + 3-D-Glucosyl-1,2-diacylglycerol (R02689, EC 2.4.1.315). Catalysed by processive 1,2-diacylglycerol beta-glucosyltransferase: GI584_12215.
3-D-Glucosyl-1,2-diacylglycerol => Diglucosyldiacylglycerol. 3-D-Glucosyl-1,2-diacylglycerol + UDP-glucose <=> Diglucosyldiacylglycerol + UDP (R04377, EC 2.4.1.315). Catalysed by processive 1,2-diacylglycerol beta-glucosyltransferase: GI584_12215.
Diglucosyldiacylglycerol => Glycerophosphoglycoglycerolipid. Phosphatidylglycerol + Diglucosyldiacylglycerol <=> 1,2-Diacyl-sn-glycerol + Glycerophosphoglycoglycerolipid (R05081, EC 2.7.8.20). Catalysed by lipoteichoic acid synthase: GI584_13130.
Digalactosyl-diacylglycerol => 1,2-Diacyl-3-beta-D-galactosyl-sn-glycerol. Digalactosyl-diacylglycerol + H2O <=> 1,2-Diacyl-3-beta-D-galactosyl-sn-glycerol + D-Galactose (R04470, EC 3.2.1.22). Catalysed by alpha-galactosidase: melA (GI584_21445); alpha-galactosidase: GI584_21420, GI584_07490, GI584_22055.
alpha-Kojibiosyldiacylglycerol => Glycerophosphoglycoglycerolipid. Phosphatidylglycerol + alpha-Kojibiosyldiacylglycerol <=> 1,2-Diacyl-sn-glycerol + Glycerophosphoglycoglycerolipid (R10849, EC 2.7.8.20). Catalysed by lipoteichoic acid synthase: GI584_13130.
Glycerone => Glycerone phosphate. Phosphoenolpyruvate + Glycerone <=> Pyruvate + Glycerone phosphate (R01012, EC 2.7.1.121). Catalysed by phosphoenolpyruvate---glycerone phosphotransferase subunit DhaK: dhaK (GI584_20995), dhaK (GI584_07785); phosphoenolpyruvate---glycerone phosphotransferase subunit DhaL: dhaL (GI584_20990), dhaL (GI584_07790); phosphoenolpyruvate---glycerone phosphotransferase subunit DhaM: dhaM (GI584_07795).
D-Glyceraldehyde <=> D-Glycerate. D-Glyceraldehyde + NAD+ + H2O <=> D-Glycerate + NADH + H+ (R01752, EC 1.2.1.3). Catalysed by aldehyde dehydrogenase (NAD+): GI584_09685.
D-Glycerate => 2-Phospho-D-glycerate. D-Glycerate + ATP <=> 2-Phospho-D-glycerate + ADP (R08572, EC 2.7.1.165). Catalysed by glycerate 2-kinase: GI584_07730.
Acyl-[acyl-carrier protein] => Acyl phosphate. Acyl-[acyl-carrier protein] + Orthophosphate <=> Acyl phosphate + Acyl-carrier protein (R12240, EC 2.3.1.274). Catalysed by phosphate acyltransferase: plsX (GI584_10875).
